Protein modification > phosphorylation > protein serine/threonine phosphatase superfamily > PPM/PP2C Mn/Mg-dependent phosphatase families > clade C phosphatase
Arabidopsis thaliana, MapMan bin assignment (PLAZA 5.0)

Identifier: 18.4.25.2.3
Parent bin: Protein modification > phosphorylation > protein serine/threonine phosphatase superfamily > PPM/PP2C Mn/Mg-dependent phosphatase families

Genes assigned to this bin (7):
AT3G16560, PLL1, PLL2, PLL3, PLL4, PLL5, POL
